Organism: Homo sapiens

Components:
- MRPL45 (UniProt A0A087X2D5)
- MRPL19 (Large ribosomal subunit protein bL19m, UniProt P49406)
- MRPL28 (Large ribosomal subunit protein bL28m, UniProt Q13084)
- MRPL50 (Large ribosomal subunit protein mL50, UniProt Q8N5N7)
- MRPL32 (Large ribosomal subunit protein bL32m, UniProt Q9BYC8)
- MRPL13 (Large ribosomal subunit protein uL13m, UniProt Q9BYD1)

hu.MAP: huMAP3_02720.1
Evidence: machine learning method evidence used in automatic assertion (ECO:0008004)

Complex: Predicted complex MRPL13-MRPL19-MRPL28-MRPL32 and others
Complex Portal accession: CPX-18652